UMP biosynthesis via de novo pathway in Brasilonema sennae CENA114

Class: Pyrimidine metabolism. Proteins placed by automatic annotation (unreviewed entries).

Sub-pathway: (S)-dihydroorotate from bicarbonate
Step 1 of 3: carbamoyl-phosphate synthase (glutamine-hydrolyzing) (EC 6.3.5.5); glutaminase (EC 3.5.1.2). Genes: carA (DP114_26065, A0A856MJP4)
  hydrogencarbonate + L-glutamine + 2 ATP + H2O = carbamoyl phosphate + L-glutamate + 2 ADP + phosphate + 2 H(+) [RHEA:18633]
  L-glutamine + H2O = L-glutamate + NH4(+) [RHEA:15889]
Step 1 of 3: carbamoyl-phosphate synthase (glutamine-hydrolyzing) (EC 6.3.5.5); carbamoyl-phosphate synthase (ammonia) (EC 6.3.4.16). Genes: carB (DP114_07710, A0A856MAN2)
  hydrogencarbonate + L-glutamine + 2 ATP + H2O = carbamoyl phosphate + L-glutamate + 2 ADP + phosphate + 2 H(+) [RHEA:18633]
  hydrogencarbonate + NH4(+) + 2 ATP = carbamoyl phosphate + 2 ADP + phosphate + 2 H(+) [RHEA:18029]
Step 2 of 3: aspartate carbamoyltransferase (EC 2.1.3.2). Genes: pyrB (DP114_18135, A0A856MKU9)
  carbamoyl phosphate + L-aspartate = N-carbamoyl-L-aspartate + phosphate + H(+) [RHEA:20013]

Sub-pathway: orotate from (S)-dihydroorotate (quinone route)
Step 1 of 1: dihydroorotate dehydrogenase (quinone) (EC 1.3.5.2). Genes: pyrD (DP114_32295, A0A856MNH0)
  (S)-dihydroorotate + a quinone = orotate + a quinol [RHEA:30187]

Sub-pathway: UMP from orotate
Step 1 of 2: orotate phosphoribosyltransferase (EC 2.4.2.10). Genes: pyrE (DP114_14455, A0A856MDZ7)
  orotidine 5'-phosphate + diphosphate = orotate + 5-phospho-alpha-D-ribose 1-diphosphate [RHEA:10380]
Step 2 of 2: orotidine-5'-phosphate decarboxylase (EC 4.1.1.23). Genes: pyrF (DP114_03720, A0A856M7N1)
  orotidine 5'-phosphate + H(+) = UMP + CO2 [RHEA:11596]
Step 2 of 2: orotidine-5'-phosphate decarboxylase (EC 4.1.1.23); orotate phosphoribosyltransferase (EC 2.4.2.10). Genes: pyrE (DP114_29180, A0A856MTA4)
  orotidine 5'-phosphate + H(+) = UMP + CO2 [RHEA:11596]
  orotidine 5'-phosphate + diphosphate = orotate + 5-phospho-alpha-D-ribose 1-diphosphate [RHEA:10380]
